Xylan degradation in uncultured fungus

Class: Glycan degradation. Proteins placed by automatic annotation (unreviewed entries).

Other members. Genes: D9CI10, D9CI13, D9CI14, D9CI15, D9CI16, D9CI17, D9CI18, D9CI19, D9CI20, D9CI21, D9CI22, D9CI23, xyl (S6CLW5), A0A0A1CLH0, A0A0A1CM17, A0A0A1CM37, A0A0A1CNW1, A0A1S6M226, A0A286RW84, A0A286RW87, A0A286RW90, A0A286RW91, A0A286RW95, A0A286RW96, A0A286RW98
